Galactose metabolism in Archangium gephyra DSM 2261
Subsystem of EMBL GEMs Archangium gephyra DSM 2261, a genome-scale metabolic model of Archangium gephyra DSM 2261. It holds 3 reactions and 1 gene.
The model file names no subsystems; reactions are grouped by the subsystem or pathway that their identifiers have in BiGG, VMH, KEGG or MetaCyc, so a group may be only a fragment of its pathway.

reaction | equation | compartment | EC | gene rule | PMID
Galactose 1 phosphate uridylyltransferase | Alpha-D-Galactose 1-phosphate + H+ + UTP <=> Diphosphate + UDPgalactose | cytosol | 2.7.7.64 | - | -
Beta-glucuronidase (tryptophanyl) | H2O + Tryptophanyl-beta-D-glucuronide => D-Glucuronate + H+ + L-Tryptophan | cytosol | - | WP_053067245.1 | -
Glucuronosyltransferase (tryptophanyl) | L-Tryptophan + UDP-D-glucuronate <=> UDP + Tryptophanyl-beta-D-glucuronide | cytosol | - | - | -